Glyoxylate cycle in Endobacterium cereale

Class: Carbohydrate metabolism. Proteins placed by automatic annotation (unreviewed entries).

Sub-pathway: (S)-malate from isocitrate
Step 2 of 2: malate synthase (EC 2.3.3.9). Genes: glcB (GAO09_04060, A0A6A8A8W8)
  glyoxylate + acetyl-CoA + H2O = (S)-malate + CoA + H(+) [RHEA:18181]
